Sulfur metabolism in Aeromonas bestiarum
Subsystem of Aeromonas_bestiarum_S12_bc12__testmultiplegenomes_RAST_fbamodel_SEED_model (TheMEMOLab/SalmonMicrobialGenomeAtlas_SMGA), a genome-scale metabolic model of Aeromonas bestiarum. It holds 3 reactions and 7 genes.
The model file names no subsystems; reactions are grouped by the subsystem or pathway that their identifiers have in BiGG, VMH, KEGG or MetaCyc, so a group may be only a fragment of its pathway.

- HCN + H2S2O3 <-> H+ + Sulfite + Thiocyanate in the cytosol_0. thiosulfate:cyanide sulfurtranserase (EC 2.8.1.1), encoded by Aeromonas_bestiarum_S12_bc12__testmultiplegenomes.RAST.CDS.795 or Aeromonas_bestiarum_S12_bc12__testmultiplegenomes.RAST.CDS.4498.
- 3 NADPH + 3 H+ + Sulfite -> 3 H2O + 3 NADP + H2S in the cytosol_0. hydrogen-sulfide:NADP+ oxidoreductase (EC 1.8.1.2, 1.8.2.2), encoded by Aeromonas_bestiarum_S12_bc12__testmultiplegenomes.RAST.CDS.891 and Aeromonas_bestiarum_S12_bc12__testmultiplegenomes.RAST.CDS.892.
- 3-phosphoadenylylsulfate + trdrd -> Adenosine 3-5-bisphosphate + H+ + Sulfite + trdox in the cytosol_0. adenosine 3 5 bisphosphate sulfite oxidized thioredoxin oxidoreductase 3 phosphoadenosine 5 phosphosulfate forming (EC 1.8.4.8), encoded by Aeromonas_bestiarum_S12_bc12__testmultiplegenomes.RAST.CDS.890 or (Aeromonas_bestiarum_S12_bc12__testmultiplegenomes.RAST.CDS.2648 or Aeromonas_bestiarum_S12_bc12__testmultiplegenomes.RAST.CDS.4489).

Genes: Aeromonas_bestiarum_S12_bc12__testmultiplegenomes.RAST.CDS.891, Aeromonas_bestiarum_S12_bc12__testmultiplegenomes.RAST.CDS.892, Aeromonas_bestiarum_S12_bc12__testmultiplegenomes.RAST.CDS.795, Aeromonas_bestiarum_S12_bc12__testmultiplegenomes.RAST.CDS.4498, Aeromonas_bestiarum_S12_bc12__testmultiplegenomes.RAST.CDS.890, Aeromonas_bestiarum_S12_bc12__testmultiplegenomes.RAST.CDS.2648, Aeromonas_bestiarum_S12_bc12__testmultiplegenomes.RAST.CDS.4489